MapMan bin: Protein homeostasis > ubiquitin-proteasome system > N-degron pathways > Arg/N-degron pathway > N-terminal modification
Species: Dioscorea dumetorum
Database: MapMan bin assignment (PLAZA 5.0)
Identifier: 19.2.1.2.1
Parent bin: Protein homeostasis > ubiquitin-proteasome system > N-degron pathways > Arg/N-degron pathway
Child terms with annotated genes: Protein homeostasis > ubiquitin-proteasome system > N-degron pathways > Arg/N-degron pathway > N-terminal modification > cysteine oxidase (PCO) (9); Protein homeostasis > ubiquitin-proteasome system > N-degron pathways > Arg/N-degron pathway > N-terminal modification > arginyl-tRNA-protein transferase (ATE) (1); Protein homeostasis > ubiquitin-proteasome system > N-degron pathways > Arg/N-degron pathway > N-terminal modification > Nt-asparagine amidase (NTAN) (3)

Protein homeostasis > ubiquitin-proteasome system > N-degron pathways > Arg/N-degron pathway > N-terminal modification > cysteine oxidase (PCO) (9):
DDU556G0211, DDU509G0089, DDU314G0083, DDU234G0007, DDU775G0147, DDU122G0008, DDU693G0022, DDU215G0014, DDU119G0013

Protein homeostasis > ubiquitin-proteasome system > N-degron pathways > Arg/N-degron pathway > N-terminal modification > arginyl-tRNA-protein transferase (ATE) (1):
DDU743G0119

Protein homeostasis > ubiquitin-proteasome system > N-degron pathways > Arg/N-degron pathway > N-terminal modification > Nt-asparagine amidase (NTAN) (3):
DDU011G0010 DDU014G0012 DDU047G0046
